Pentose phosphate pathway in Sorghum bicolor

Class: Carbohydrate degradation. Proteins placed by automatic annotation (unreviewed entries).

Sub-pathway: D-ribose 5-phosphate from D-ribulose 5-phosphate (non-oxidative stage)
Step 1 of 1: ribose-5-phosphate isomerase (EC 5.3.1.6). Genes: SORBI_3005G033000 (C5Y4J8), SORBI_3002G051100 (A0A1B6Q9A0), SORBI_3001G069000 (A0A1B6QHP8)
  aldehydo-D-ribose 5-phosphate = D-ribulose 5-phosphate [RHEA:14657]

Sub-pathway: D-glyceraldehyde 3-phosphate and beta-D-fructose 6-phosphate from D-ribose 5-phosphate and D-xylulose 5-phosphate (non-oxidative stage)
Step 2 of 3: transaldolase (EC 2.2.1.2). Genes: SORBI_3003G410500 (A0A1B6Q7X7)
  D-sedoheptulose 7-phosphate + D-glyceraldehyde 3-phosphate = D-erythrose 4-phosphate + beta-D-fructose 6-phosphate [RHEA:17053]

Sub-pathway: D-ribulose 5-phosphate from D-glucose 6-phosphate (oxidative stage)
Step 1 of 3: glucose-6-phosphate dehydrogenase (NADP(+)) (EC 1.1.1.49); glucose-6-phosphate dehydrogenase [NAD(P)(+)] (EC 1.1.1.363). Genes: SORBI_3001G390900 (C5X1U9), SORBI_3006G030800 (C5YD77), SORBI_3004G204900 (A0A194YQU6), SORBI_3006G126300 (A0A1B6PLP8), SORBI_3001G339100 (A0A1B6QMJ8)
  D-glucose 6-phosphate + NADP(+) = 6-phospho-D-glucono-1,5-lactone + NADPH + H(+) [RHEA:15841]
Step 2 of 3: 6-phosphogluconolactonase (EC 3.1.1.31). Genes: SORBI_3001G336500 (C5WWK0), SORBI_3002G272500 (C5X653), SORBI_3002G368000 (C5XDV9), SORBI_3007G179900 (A0A1Z5RAF3)
  6-phospho-D-glucono-1,5-lactone + H2O = 6-phospho-D-gluconate + H(+) [RHEA:12556]
Step 3 of 3: phosphogluconate dehydrogenase (NADP(+)-dependent, decarboxylating) (EC 1.1.1.44). Genes: SORBI_3005G115600 (C5Y2F0), SORBI_3010G009300 (A0A194YGQ1)
  6-phospho-D-gluconate + NADP(+) = D-ribulose 5-phosphate + CO2 + NADPH [RHEA:10116]

Not placed at a step:
Other members. Genes: SORBI_3007G043400 (C5YGY0), SORBI_3003G418600 (A0A1B6Q846), SORBI_3010G009300 (A0A1W0VR01)
